Shigellosis - Phyllostomus discolor (pale spear-nosed bat)
KEGG pathway pdic05131
Organism: Phyllostomus discolor (pale spear-nosed bat) (Eukaryotes > Animals > Mammals > Chiroptera)
Projected from a reference pathway through KEGG orthologs, so not all of it need apply to this organism.
Class: Human Diseases > Infectious disease: bacterial

[Interactions and regulation (reference wiring, genes placed by orthology)]
* The complex of VCL + TLN2/TLN1 activates ACTG1/ACTB.
* The complex of ITGA5 + ITGB1 activates SRC and PTK2.
* The complex of ITGA5 + ITGB1 binds ACTN1/ACTN4, ILK and TLN2/TLN1.
* TLN2/TLN1 binds VCL.
* ILK activates ACTG1/ACTB.
* ACTN1/ACTN4 activates ACTG1/ACTB.
* PTK2 binds TLN2/TLN1.
* PTK2 activates CTTN/HCLS1, the complex of BCAR1 + CRK/CRKL and PXN by phosphorylation.
* PTK2 indirectly activates RHOA/114502952 [RHOA].
* RHOA/114502952 [RHOA] activates DIAPH1 and ROCK1/ROCK2.
* DIAPH1 indirectly activates ACTG1/ACTB.
* ROCK1/ROCK2 activates MYL2 group (MYL2, MYL5, MYL7, MYL9, MYL10, MYL11, 114506571 [MYL12], 114506695 [MYL12]) by phosphorylation.
* MYL2 group indirectly activates ACTG1/ACTB.
* PXN activates the complex of BCAR1 + CRK/CRKL.
* PXN indirectly activates CDC42/114507316 [CDC42].
* The complex of BCAR1 + CRK/CRKL activates ELMO1/ELMO2.
* CTTN/HCLS1 activates CRK/CRKL and ACTR2 group (ACTR2, ACTR3, ACTR3B, ARPC5L, ARPC5, ARPC4, ARPC3, ARPC1A, ARPC1B, ARPC2, 114502123 [ARPC2]).
* ACTR2 group activates ACTG1/ACTB.
* SRC binds TLN2/TLN1.
* SRC activates CTTN/HCLS1, the complex of BCAR1 + CRK/CRKL and PXN by phosphorylation.
* SRC indirectly activates RHOA/114502952 [RHOA].
* The complex of DOCK1 + ELMO1/ELMO2 activates RAC1.
* RAC1 activates WASF1/WASF2.
* WASF1/WASF2 activates ACTR2 group.
* CDC42/114507316 [CDC42] binds WASL.
* WASL activates ACTR2 group.
* WASL binds VCL.
* VCL binds PFN2 group (PFN2, PFN4, PFN3, PFN1, 114501327 [PFN]).
* 1-Phosphatidyl-1D-myo-inositol 5-phosphate activates EGFR.
* EGFR activates PIK3CA group (PIK3CA, PIK3CD, PIK3CB, PIK3R3, PIK3R1, PIK3R2).
* PIK3CA group activates Phosphatidylinositol-3,4,5-trisphosphate.
* Phosphatidylinositol-3,4,5-trisphosphate activates CYTH1 group (CYTH1, CYTH3, CYTH2, CYTH4) and AKT1/AKT2/AKT3.
* CYTH1 group activates ARF6.
* ARF6 activates ARF1/114492073 [ARF1_2]/114499470 [ARF1_2].
* ARF1/114492073 [ARF1_2]/114499470 [ARF1_2] activates WASF1/WASF2.
* AKT1/AKT2/AKT3 activates MDM2 by phosphorylation.
* AKT1/AKT2/AKT3 indirectly activates RPS6KB2/RPS6KB1 by phosphorylation.
* AKT1/AKT2/AKT3 inhibits FOXO1 group (FOXO1, FOXO3, FOXO4, FOXO6) and GSK3A/GSK3B by phosphorylation.
* MDM2 inhibits TP53.
* TP53 induces expression of BCL2L1 and BCL2.
* ATM activates TP53.
* PLCB2 group (PLCB2, PLCB3, PLCB1, PLCB4, PLCD4, PLCD1, PLCD3, PLCG1, PLCG2, PLCZ1, 114496437 [PLCE]) activates D-myo-Inositol 1,4,5-trisphosphate.
* D-myo-Inositol 1,4,5-trisphosphate activates ITPR1/ITPR2/ITPR3.
* ITPR1/ITPR2/ITPR3 activates Calcium cation.
* Calcium cation activates CAST.
* CAST inhibits the complex of CAPNS1 + CAPN1/114512462 [CAPN2].
* CAPN1/114512462 [CAPN2] inhibits TP53 by phosphorylation.
* BNIP3 activates PPID/114491378 [PPID]/114492279 [PPID].
* The complex of HK1 group (HK1, HKDC1, HK2, HK3) + VDAC1 indirectly inhibits BAX.
* BAX indirectly activates 114499664 [CYC] group (114499664 [CYC], 114506519 [CYC], 114506811 [CYC], 114508100 [CYC]).
* IL1B activates IL1R1.
* IL1R1 indirectly activates TRAF6.
* TRAF6 activates the complex of TAB1/TAB2/TAB3 + MAP3K7.
* The complex of TAB1/TAB2/TAB3 + MAP3K7 activates CHUK/IKBKB by phosphorylation.
* Lipopolysaccharide activates CD14.
* CD14 activates TLR4.
* TLR4 indirectly activates TRAF6.
* CASP4/114498810 [CASP4]/114499889 [CASP4] indirectly activates IL1B and IL18.
* TNF activates TNFRSF1A.
* TNFRSF1A activates the complex of TRAF2/TRAF5 + RIPK1 + TRADD.
* The complex of TRAF2/TRAF5 + RIPK1 + TRADD activates the complex of TAB1/TAB2/TAB3 + MAP3K7.
* TLR5 indirectly activates TRAF6.
* The complex of UBE2N/114497384 [UBE2N]/114501925 [UBE2N] + UBE2V1/UBE2V2 activates TRAF2/TRAF5 by ubiquitination.
* TNIP1 inhibits IKBKG.
* The complex of CHUK/IKBKB + IKBKG phosphorylates NFKBIA/NFKBIB.
* NFKBIA/NFKBIB dissociates from the complex of NFKB1 + RELA.
* The complex of NFKB1 + RELA induces expression of TNF, CXCL8/118499766 [IL8] and TIFA.
* The complex of RBX1 group (RBX1, CUL1, SKP1, 114508802 [SKP1]) + BTRC/FBXW11 + UBE2D4 group (UBE2D4, UBE2D3, UBE2D1, UBE2D2, 114504753 [UBE2D], 114504766 [UBE2D], 114504788 [UBE2D], 114505198 [UBE2D], 114505202 [UBE2D], 114505237 [UBE2D], 114505261 [UBE2D], 114505269 [UBE2D], 114505290 [UBE2D], 114505295 [UBE2D]) activates NFKBIA/NFKBIB by ubiquitination.
* U2AF1 induces expression of CXCL8/118499766 [IL8], CCL5, CSF2 and IL1B.
* Diacylglycerol activates PRKCD/PRKCE/PRKCQ.
* PRKCD/PRKCE/PRKCQ indirectly activates TRAF2.
* TRAF2 activates RIPK1.
* RIPK1 activates the complex of TAB1/TAB2/TAB3 + MAP3K7.
* The complex of RBCK1 + RNF31 + SHARPIN activates RIPK1 by ubiquitination.
* Diacylglycerol indirectly activates the complex of BCL10 + MALT1.
* The complex of BCL10 + MALT1 activates TRAF6.
* D-glycero-beta-D-manno-Heptose 1,7-bisphosphate indirectly activates TIFA.
* TIFA activates TRAF6.
* The complex of UBE2V1/UBE2V2 + UBE2N/114497384 [UBE2N]/114501925 [UBE2N] activates TRAF6.
* The complex of NOD1 + ARHGEF2 activates RIPK2.
* RIPK2 activates CHUK/IKBKB by phosphorylation.
* RIPK2 indirectly activates MAPK10/MAPK8/MAPK9.
* RIPK2 indirectly induces expression of BCL2.
* BCL2 inhibits PPID/114491378 [PPID]/114492279 [PPID].
* MAPK10/MAPK8/MAPK9 activates JUN by phosphorylation.
* CGAS activates STING1 via Cyclic GMP-AMP.
* ARF1/114492073 [ARF1_2]/114499470 [ARF1_2] activates STING1.
* STING1 activates TBK1.
* TBK1 activates IRF3.
* IRF3 induces expression of IFNB1.
* MAPK3/MAPK1 activates RPS6KA5 by phosphorylation.
* RPS6KA5 activates 114489136 [H3] group (114489136 [H3], 114489249 [H3], 114489377 [H3], 114489381 [H3], 114489542 [H3], 114494267 [H3], 114497373 [H3], 114500592 [H3], 114502420 [H3], 114505301 [H3], 114508980 [H3], 114509853 [H3], 114512241 [H3], 114513268 [H3], 114514614 [H3], 114514887 [H3], 118498207 [H3], 118498208 [H3]) and CBX3 by phosphorylation.
* 114489136 [H3] group induces expression of CXCL8/118499766 [IL8].
* CBX3 induces expression of CXCL8/118499766 [IL8].
* The complex of ATG16L1 + ATG5 + ATG12 activates MAP1LC3B/MAP1LC3A/MAP1LC3C.
* MYD88 indirectly activates TBK1.
* RRAGA group (RRAGA, RRAGB, RRAGD, RRAGC, 114504079 [RRAGA_B]) activates MTOR/RPTOR/AKT1S1.
* 1-Phosphatidyl-1D-myo-inositol 3-phosphate binds WIPI1/WIPI2.
* WIPI1/WIPI2 binds TECPR1.
* TECPR1 binds ATG5.
* MAP1LC3B/MAP1LC3A/MAP1LC3C binds SQSTM1 and CALCOCO2.
* CALCOCO2 binds UBA52 group (UBA52, RPS27A, UBB, UBC, 114496160 [RP-L40e], 114499520 [RP-L40e], 114512124 [RP-L40e], 114513188 [RP-L40e], 114497783 [RP-S27Ae]) and SEPTIN2 group (SEPTIN2, SEPTIN12, SEPTIN9, SEPTIN3, SEPTIN11, SEPTIN6, SEPTIN8, SEPTIN7).
* SQSTM1 binds UBA52 group and SEPTIN2 group.
* C3 is linked to ATG16L1 (relation type not given).
* ATG16L1 is linked to MAP1LC3B/MAP1LC3A/MAP1LC3C (relation type not given).
* FNBP1L/FNBP1 indirectly inhibits SQSTM1 and CALCOCO2.
* NAIP activates NLRC4.
* NLRC4 activates the complex of 114501650 [PYCARD]/114502872 [PYCARD] + CASP1.
* GLMN inhibits NLRP3 and NLRC4.
* NLRP3 activates the complex of 114501650 [PYCARD]/114502872 [PYCARD] + CASP1.
* CASP1 activates IL1B and IL18.

[Genes]
* HK1 (114496129): hexokinase-1 isoform X1 [K00844; EC 2.7.1.1]
* HKDC1 (114496733): hexokinase HKDC1 [K00844; EC 2.7.1.1]
* HK2 (114499758): hexokinase-2 [K00844; EC 2.7.1.1]
* HK3 (114509614): hexokinase-3 [K00844; EC 2.7.1.1]
* PIK3C3 (114506610): phosphatidylinositol 3-kinase catalytic subunit type 3 [K00914; EC 2.7.1.137]
* PIK3CA (114490993): LOW QUALITY PROTEIN: phosphatidylinositol 4,5-bisphosphate 3-kinase catalytic subunit alpha isoform [K00922; EC 2.7.1.153]
* PIK3CD (114497407): phosphatidylinositol 4,5-bisphosphate 3-kinase catalytic subunit delta isoform isoform X1 [K00922; EC 2.7.1.153]
* PIK3CB (114501452): phosphatidylinositol 4,5-bisphosphate 3-kinase catalytic subunit beta isoform isoform X1 [K00922; EC 2.7.1.153]
* PLCG1 (114506303): LOW QUALITY PROTEIN: 1-phosphatidylinositol 4,5-bisphosphate phosphodiesterase gamma-1 [K01116; EC 3.1.4.11]
* CAPN1 (114499495): calpain-1 catalytic subunit [K01367; EC 3.4.22.52]
* CASP1 (114500801): caspase-1 isoform X3 [K01370; EC 3.4.22.36]
* BAX (114510992): apoptosis regulator BAX isoform X1 [K02159]
* BCL2 (114507071): apoptosis regulator Bcl-2 [K02161]
* NFKB1 (114492465): nuclear factor NF-kappa-B p105 subunit isoform X3 [K02580]
* NFKBIB (114511645): NF-kappa-B inhibitor beta [K02581]
* PIK3R3 (114496100): phosphatidylinositol 3-kinase regulatory subunit gamma isoform X1 [K02649]
* PIK3R1 (114501063): phosphatidylinositol 3-kinase regulatory subunit alpha isoform X1 [K02649]
* PIK3R2 (114502559): phosphatidylinositol 3-kinase regulatory subunit beta [K02649]
* RIPK1 (114497608): receptor-interacting serine/threonine-protein kinase 1 isoform X1 [K02861; EC 2.7.11.1]
* 114496160: ubiquitin-like [K02927]
* 114499520: LOW QUALITY PROTEIN: uncharacterized protein LOC114499520 [K02927]
* UBA52 (114502682): ubiquitin-60S ribosomal protein L40 [K02927]
* 114512124: ubiquitin-60S ribosomal protein L40-like [K02927]
* 114513188: ubiquitin-60S ribosomal protein L40-like [K02927]
* 114497783: ubiquitin-like [K02977]
* RPS27A (114499254): ubiquitin-40S ribosomal protein S27a [K02977]
* GSK3B (114490568): glycogen synthase kinase-3 beta isoform X1 [K03083; EC 2.7.11.26]
* 114508802: LOW QUALITY PROTEIN: S-phase kinase-associated protein 1-like [K03094]
* SKP1 (114509558): S-phase kinase-associated protein 1 [K03094]
* TNF (114495334): tumor necrosis factor isoform X1 [K03156]
* TNFRSF1A (114514124): tumor necrosis factor receptor superfamily member 1A [K03158]
* TRADD (114488446): tumor necrosis factor receptor type 1-associated DEATH domain protein isoform X1 [K03171]
* TRAF2 (114504307): TNF receptor-associated factor 2 [K03173; EC 2.3.2.27]
* TRAF6 (114500758): TNF receptor-associated factor 6 [K03175; EC 2.3.2.27]
* CUL1 (114508034): cullin-1 [K03347]
* BTRC (114496409): F-box/WD repeat-containing protein 1A isoform X3 [K03362]
* FBXW11 (114509949): F-box/WD repeat-containing protein 11 isoform X1 [K03362]
* 114512462: calpain-2 catalytic subunit [K03853; EC 3.4.22.53]
* RBX1 (114513192): E3 ubiquitin-protein ligase RBX1 [K03868; EC 2.3.2.32]
* C3 (114502979): complement C3 [K03990]
* CAST (114493380): calpastatin [K04281]
* EGFR (114507607): epidermal growth factor receptor [K04361; EC 2.7.10.1]
* MAPK3 (114496946): mitogen-activated protein kinase 3 [K04371; EC 2.7.11.24]
* MAPK1 (114510156): mitogen-activated protein kinase 1 [K04371; EC 2.7.11.24]
* IL1R1 (114499425): interleukin-1 receptor type 1 isoform X2 [K04386]
* CD14 (114510320): monocyte differentiation antigen CD14 [K04391]
* RAC1 (114509515): ras-related C3 botulinum toxin substrate 1 isoform X1 [K04392]
* CDC42 (114496144): cell division control protein 42 homolog isoform X1 [K04393]
* 114507316: LOW QUALITY PROTEIN: cell division control protein 42 homolog [K04393]
* 114498810: caspase-13-like isoform X1 [K04394; EC 3.4.22.57, 3.4.22.64]
* CASP4 (114499617): caspase-4 isoform X1 [K04394; EC 3.4.22.57, 3.4.22.64]
* 114499889: caspase-13-like [K04394; EC 3.4.22.57, 3.4.22.64]
* TAB1 (114513395): TGF-beta-activated kinase 1 and MAP3K7-binding protein 1 isoform X2 [K04403]
* TAB2 (114495234): TGF-beta-activated kinase 1 and MAP3K7-binding protein 2 isoform X2 [K04404]
* MAP3K7 (114493958): mitogen-activated protein kinase kinase kinase 7 isoform X1 [K04427; EC 2.7.11.25]
* CRK (114502362): adapter molecule crk isoform X1 [K04438]
* CRKL (114509191): crk-like protein [K04438]
* MAPK10 (114492422): mitogen-activated protein kinase 10 isoform X1 [K04440; EC 2.7.11.24]
* MAPK8 (114496029): mitogen-activated protein kinase 8 [K04440; EC 2.7.11.24]
* MAPK9 (114509631): mitogen-activated protein kinase 9 isoform X2 [K04440; EC 2.7.11.24]
* MAPK14 (114493876): mitogen-activated protein kinase 14 isoform X1 [K04441; EC 2.7.11.24]
* MAPK13 (114493878): mitogen-activated protein kinase 13 isoform X2 [K04441; EC 2.7.11.24]
* MAPK12 (114513098): mitogen-activated protein kinase 12 [K04441; EC 2.7.11.24]
* MAPK11 (114513304): mitogen-activated protein kinase 11 isoform X2 [K04441; EC 2.7.11.24]
* RPS6KA5 (114493110): ribosomal protein S6 kinase alpha-5 isoform X1 [K04445; EC 2.7.11.1]
* JUN (114496428): transcription factor AP-1 [K04448]
* TP53 (114515376): cellular tumor antigen p53 isoform X1 [K04451]
* AKT1 (114492688): RAC-alpha serine/threonine-protein kinase [K04456; EC 2.7.11.1]
* AKT2 (114510957): RAC-beta serine/threonine-protein kinase [K04456; EC 2.7.11.1]
* AKT3 (114512350): RAC-gamma serine/threonine-protein kinase [K04456; EC 2.7.11.1]
* CHUK (114496345): inhibitor of nuclear factor kappa-B kinase subunit alpha isoform X1 [K04467; EC 2.7.11.10]
* RHOA (114501483): transforming protein RhoA [K04513]
* 114502952: transforming protein RhoA-like [K04513]
* ROCK1 (114506701): rho-associated protein kinase 1 isoform X1 [K04514; EC 2.7.11.39]
* IL1B (114500536): interleukin-1 beta isoform X2 [K04519]
* BCL2L1 (114506927): bcl-2-like protein 1 [K04570]
* RPS6KB2 (114499422): ribosomal protein S6 kinase beta-2 [K04688; EC 2.7.11.1]
* RPS6KB1 (114502684): ribosomal protein S6 kinase beta-1 isoform X1 [K04688; EC 2.7.11.1]
* ATM (114498399): LOW QUALITY PROTEIN: serine-protein kinase ATM [K04728; EC 2.7.11.1]
* MYD88 (114501591): myeloid differentiation primary response protein MyD88 isoform X1 [K04729]
* NFKBIA (114492937): NF-kappa-B inhibitor alpha [K04734]
* RELA (114499888): transcription factor p65 [K04735]
* ITPR1 (114501461): LOW QUALITY PROTEIN: inositol 1,4,5-trisphosphate receptor type 1 [K04958]
* ITPR2 (114513086): inositol 1,4,5-trisphosphate receptor type 2 isoform X1 [K04959]
* ITPR3 (114493819): inositol 1,4,5-trisphosphate receptor type 3 isoform X2 [K04960]
* TBK1 (114513223): LOW QUALITY PROTEIN: serine/threonine-protein kinase TBK1 [K05410; EC 2.7.11.10]
* IRF3 (114511489): interferon regulatory factor 3 [K05411]
* IFNB1 (114512515): interferon beta [K05415]
* CSF2 (114510130): granulocyte-macrophage colony-stimulating factor [K05427]
* IL18 (114500941): interleukin-18 [K05482]
* ACTG1 (114504029): actin, cytoplasmic 2 [K05692]
* ACTB (114509151): actin, cytoplasmic 1 [K05692]
* ACTN1 (114491633): alpha-actinin-1 isoform X3 [K05699]
* ACTN4 (114511667): alpha-actinin-4 isoform X5 [K05699]
* VCL (114498030): vinculin isoform X1 [K05700]
* SRC (114506489): proto-oncogene tyrosine-protein kinase Src isoform X1 [K05704; EC 2.7.10.2]
* ITGB1 (114493428): integrin beta-1 [K05719]
* PTK2 (114514474): focal adhesion kinase 1 isoform X9 [K05725; EC 2.7.10.2]
* BCAR1 (114488127): breast cancer anti-estrogen resistance protein 1 isoform X4 [K05726]
* DIAPH1 (114509187): protein diaphanous homolog 1 isoform X1 [K05740]
* WASF2 (114497563): LOW QUALITY PROTEIN: wiskott-Aldrich syndrome protein family member 2 [K05748]
* WASF1 (114494723): wiskott-Aldrich syndrome protein family member 1 isoform X1 [K05753]
* ARPC5L (114494139): actin-related protein 2/3 complex subunit 5-like protein [K05754]
* ARPC5 (114512029): actin-related protein 2/3 complex subunit 5 [K05754]
* ARPC4 (114501467): actin-related protein 2/3 complex subunit 4 isoform X1 [K05755]
* ARPC3 (114509417): actin-related protein 2/3 complex subunit 3 [K05756]
* ARPC1A (114496519): actin-related protein 2/3 complex subunit 1A [K05757]
* ARPC1B (114502923): actin-related protein 2/3 complex subunit 1B [K05757]
* ARPC2 (114494438): actin-related protein 2/3 complex subunit 2 [K05758]
* 114502123: actin related protein 2/3 complex, subunit 2 [K05758]
* PFN2 (114489531): profilin-2 isoform X2 [K05759]
* PFN4 (114501014): profilin-4 isoform X2 [K05759]
* 114501327: profilin-1-like [K05759]
* PFN3 (114509098): profilin-3 [K05759]
* PFN1 (114515008): profilin-1 [K05759]
* PXN (114509620): paxillin isoform X1 [K05760]
* PLCD4 (114495656): 1-phosphatidylinositol 4,5-bisphosphate phosphodiesterase delta-4 isoform X1 [K05857; EC 3.1.4.11]
* PLCD1 (114501986): 1-phosphatidylinositol 4,5-bisphosphate phosphodiesterase delta-1 isoform X3 [K05857; EC 3.1.4.11]
* PLCD3 (114502949): 1-phosphatidylinositol 4,5-bisphosphate phosphodiesterase delta-3 isoform X1 [K05857; EC 3.1.4.11]
* PLCB2 (114492321): 1-phosphatidylinositol 4,5-bisphosphate phosphodiesterase beta-2 [K05858; EC 3.1.4.11]
* PLCB3 (114499423): 1-phosphatidylinositol 4,5-bisphosphate phosphodiesterase beta-3 [K05858; EC 3.1.4.11]
* PLCB1 (114506463): 1-phosphatidylinositol 4,5-bisphosphate phosphodiesterase beta-1 isoform X1 [K05858; EC 3.1.4.11]
* PLCB4 (114506992): 1-phosphatidylinositol 4,5-bisphosphate phosphodiesterase beta-4 isoform X2 [K05858; EC 3.1.4.11]
* PLCG2 (114488244): 1-phosphatidylinositol 4,5-bisphosphate phosphodiesterase gamma-2 isoform X2 [K05859; EC 3.1.4.11]
* 114496437: 1-phosphatidylinositol 4,5-bisphosphate phosphodiesterase epsilon-1 [K05860; EC 3.1.4.11]
* PLCZ1 (114513682): 1-phosphatidylinositol 4,5-bisphosphate phosphodiesterase zeta-1 [K05861; EC 3.1.4.11]
* VDAC1 (114509433): voltage-dependent anion-selective channel protein 1 [K05862]
* 114491378: peptidyl-prolyl cis-trans isomerase D [K05864; EC 5.2.1.8]
* 114492279: LOW QUALITY PROTEIN: peptidyl-prolyl cis-trans isomerase D-like [K05864; EC 5.2.1.8]
* PPID (114503939): peptidyl-prolyl cis-trans isomerase D [K05864; EC 5.2.1.8]
* PRKCD (114501653): protein kinase C delta type [K06068; EC 2.7.11.13]
* CTTN (114489996): src substrate cortactin isoform X1 [K06106]
* HCLS1 (114490543): hematopoietic lineage cell-specific protein [K06106]
* CD44 (114500632): CD44 antigen isoform X4 [K06256]
* TLN2 (114493062): talin-2 isoform X1 [K06271]
* TLN1 (114509650): talin-1 isoform X1 [K06271]
* ILK (114500412): integrin-linked protein kinase isoform X1 [K06272; EC 2.7.11.1]
* ITGA5 (114512748): integrin alpha-5 [K06484]
* MDM2 (114513642): E3 ubiquitin-protein ligase Mdm2 isoform X1 [K06643; EC 2.3.2.27]
* UBE2D4 (114490239): ubiquitin-conjugating enzyme E2 D4 isoform X3 [K06689; EC 2.3.2.23]
* UBE2D3 (114491755): LOW QUALITY PROTEIN: ubiquitin-conjugating enzyme E2 D3 [K06689; EC 2.3.2.23]
* UBE2D1 (114496516): ubiquitin-conjugating enzyme E2 D1 isoform X1 [K06689; EC 2.3.2.23]
* 114504753: ubiquitin-conjugating enzyme E2-17 kDa-like [K06689; EC 2.3.2.23]
* 114504766: ubiquitin-conjugating enzyme E2-17 kDa-like [K06689; EC 2.3.2.23]
* 114504788: ubiquitin-conjugating enzyme E2 D2-like [K06689; EC 2.3.2.23]
* 114505198: ubiquitin-conjugating enzyme E2 2-like [K06689; EC 2.3.2.23]
* 114505202: ubiquitin-conjugating enzyme E2 D3-like isoform X1 [K06689; EC 2.3.2.23]
* 114505237: ubiquitin-conjugating enzyme E2 D3-like isoform X1 [K06689; EC 2.3.2.23]
* 114505261: ubiquitin-conjugating enzyme E2 D3-like [K06689; EC 2.3.2.23]
* 114505269: ubiquitin-conjugating enzyme E2-17 kDa-like [K06689; EC 2.3.2.23]
* 114505290: ubiquitin-conjugating enzyme E2 2-like isoform X1 [K06689; EC 2.3.2.23]
* 114505295: ubiquitin-conjugating enzyme E2 D3-like [K06689; EC 2.3.2.23]
* UBE2D2 (114509111): ubiquitin-conjugating enzyme E2 D2 [K06689; EC 2.3.2.23]
* FOXO1 (114508586): forkhead box protein O1 [K07201]
* MTOR (114496034): serine/threonine-protein kinase mTOR [K07203; EC 2.7.11.1]
* RPTOR (114502272): regulatory-associated protein of mTOR [K07204]
* IKBKB (114508493): inhibitor of nuclear factor kappa-B kinase subunit beta isoform X1 [K07209; EC 2.7.11.10]
* IKBKG (114504586): NF-kappa-B essential modulator isoform X1 [K07210]
* BCL10 (114497856): B-cell CLL/lymphoma 10 [K07368]
* MALT1 (114506774): mucosa-associated lymphoid tissue lymphoma translocation protein 1 [K07369; EC 3.4.22.-]
* 114492073: LOW QUALITY PROTEIN: ADP-ribosylation factor 1-like [K07937]
* 114499470: LOW QUALITY PROTEIN: ADP-ribosylation factor 1-like [K07937]
* ARF1 (114514984): ADP-ribosylation factor 1 [K07937]
* ARF6 (114491358): ADP-ribosylation factor 6 [K07941]
* PIK3R4 (114501456): phosphoinositide 3-kinase regulatory subunit 4 [K08333; EC 2.7.11.1]
* BECN1 (114502486): beclin [K08334]
* BECN2 (114512273): beclin [K08334]
* ATG12 (114507089): ubiquitin-like protein ATG12 [K08336]
* ATG5 (114494439): autophagy protein 5 isoform X1 [K08339]
* CAPNS1 (114511179): calpain, small subunit 1 [K08583]
* NOD1 (114507738): nucleotide-binding oligomerization domain-containing protein 1 [K08727]
* 114499664: cytochrome c-like [K08738]
* 114506519: cytochrome c-like [K08738]
* 114506811: cytochrome c-like [K08738]
* 114508100: cytochrome c [K08738]
* UBC (114510445): polyubiquitin-C [K08770]
* UBB (114515031): polyubiquitin-B isoform X2 [K08770]
* GSK3A (114511617): glycogen synthase kinase-3 alpha [K08822; EC 2.7.11.26]
* RIPK2 (114502006): receptor-interacting serine/threonine-protein kinase 2 isoform X1 [K08846; EC 2.7.11.1]
* FOXO3 (114495287): forkhead box protein O3 [K09408]
* TRAF5 (114511917): TNF receptor-associated factor 5 isoform X2 [K09849]
* CXCL8 (114493304): interleukin-8 [K10030]
* 118499766: interleukin 8 [K10030]
* TLR4 (114510836): toll-like receptor 4 isoform X2 [K10160]
* TLR5 (114512329): toll-like receptor 5 isoform X1 [K10168]
* MYL2 (114509831): myosin regulatory light chain 2, ventricular/cardiac muscle isoform [K10351]
* MAP1LC3B (114488171): microtubule-associated protein 1 light chain [K10435]
* MAP1LC3A (114506952): microtubule-associated protein 1 light chain [K10435]
* MAP1LC3C (114512457): microtubule-associated protein 1 light chain [K10435]
* 114497384: ubiquitin-conjugating enzyme E2 N [K10580; EC 2.3.2.23]
* 114501925: ubiquitin-conjugating enzyme E2 N-like [K10580; EC 2.3.2.23]
* UBE2N (114512763): ubiquitin-conjugating enzyme E2 N [K10580; EC 2.3.2.23]
* RBCK1 (114506892): ranBP-type and C3HC4-type zinc finger-containing protein 1 [K10630; EC 2.3.2.31]
* UBE2V1 (114506317): ubiquitin-conjugating enzyme E2 variant [K10704]
* UBE2V2 (114514644): ubiquitin-conjugating enzyme E2 variant [K10704]
* 114489136: histone H3-like centromeric protein CSE4 [K11253]
* 114489249: histone H3 [K11253]
* 114489377: uncharacterized protein LOC114489377 isoform X2 [K11253]
* 114489381: histone H3.1-like [K11253]
* 114489542: uncharacterized protein LOC114489542 [K11253]
* 114494267: histone H3.3A-like [K11253]
* 114497373: histone H3.3A-like [K11253]
* 114500592: histone H3.3A-like [K11253]
* 114502420: histone H3.3A [K11253]
* 114505301: histone H3.3C-like [K11253]
* 114508980: histone H3.3A-like [K11253]
* 114509853: histone H3.3A-like [K11253]
* 114512241: histone H3.3A [K11253]
* 114513268: histone H3.3A-like [K11253]
* 114514614: histone H3.3A-like [K11253]
* 114514887: histone H3.3A-like [K11253]
* 118498207: histone H3.1-like [K11253]
* 118498208: LOW QUALITY PROTEIN: histone H3.1 [K11253]
* CBX3 (114507553): chromobox protein 3 [K11586]
* RNF31 (114492282): E3 ubiquitin-protein ligase RNF31 isoform X1 [K11974; EC 2.3.2.31]
* FOXO4 (114504936): forkhead box protein O4 [K12358]
* ELMO1 (114508027): engulfment and cell motility protein 1 [K12366]
* CCL5 (114504281): C-C motif chemokine 5 [K12499]
* STING1 (114509793): stimulator of interferon genes protein isoform X1 [K12654]
* MYL5 (114489931): myosin light chain 5 isoform X1 [K12753]
* MYL7 (114490226): myosin regulatory light chain 2, atrial isoform [K12754]
* MYL9 (114506335): myosin regulatory light polypeptide 9 [K12755]
* MYL10 (114507647): myosin regulatory light chain 10 [K12756]
* 114506571: myosin regulatory light polypeptide 9 isoform X2 [K12757]
* 114506695: myosin regulatory light chain 12B [K12757]
* MYL11 (114493764): myosin regulatory light chain 2, skeletal muscle isoform isoform X1 [K12758]
* ARHGEF2 (114488780): rho guanine nucleotide exchange factor 2 isoform X2 [K12791]
* TAB3 (114504707): TGF-beta-activated kinase 1 and MAP3K7-binding protein 3 isoform X2 [K12793]
* 114501650: apoptosis-associated speck-like protein containing a CARD isoform X2 [K12799]
* 114502872: apoptosis-associated speck-like protein containing a CARD isoform X2 [K12799]
* NLRP3 (114515099): NACHT, LRR and PYD domains-containing protein 3 [K12800]
* NLRC4 (114498723): NLR family CARD domain-containing protein 4 [K12805]
* NAIP (114510853): baculoviral IAP repeat-containing protein 1 [K12807]
* U2AF1 (114490839): splicing factor U2AF 35 kDa subunit [K12836]
* DOCK1 (114497235): dedicator of cytokinesis protein 1 isoform X1 [K13708]
* SQSTM1 (114509393): sequestosome-1 isoform X1 [K14381]
* BNIP3 (114497019): BCL2/adenovirus E1B 19 kDa protein-interacting protein 3 [K15464]
* AKT1S1 (114511038): proline-rich AKT1 substrate 1 isoform X1 [K16184]
* RRAGA (114497292): Ras-related GTP-binding protein A/B [K16185]
* 114504079: Ras-related GTP-binding protein A/B [K16185]
* RRAGB (114504570): Ras-related GTP-binding protein A/B [K16185]
* RRAGD (114494407): Ras-related GTP-binding protein C/D [K16186]
* RRAGC (114496115): Ras-related GTP-binding protein C/D [K16186]
* SEPTIN12 (114502896): septin-12 [K16938]
* SEPTIN9 (114503544): septin-9 isoform X2 [K16938]
* SEPTIN3 (114512939): neuronal-specific septin-3 isoform X1 [K16938]
* SEPTIN11 (114491686): septin-11 isoform X1 [K16939]
* SEPTIN6 (114504573): septin-6 isoform X1 [K16939]
* SEPTIN8 (114509101): septin-8 isoform X3 [K16939]
* SEPTIN2 (114493850): septin-2 [K16942]
* SEPTIN7 (114507531): septin-7 isoform X1 [K16944]
* ACTR2 (114499279): actin-related protein 2 isoform X1 [K17260]
* ROCK2 (114498743): rho-associated protein kinase 2 isoform X1 [K17388; EC 2.7.11.39]
* CGAS (114495020): cyclic GMP-AMP synthase isoform X1 [K17834; EC 2.7.7.86]
* FOXO6 (114498048): forkhead box protein O6 isoform X2 [K17847]
* ATG14 (114492675): beclin 1-associated autophagy-related key regulator [K17889]
* ATG16L1 (114494410): autophagy-related protein 16-1 [K17890]
* WIPI1 (114503190): autophagy-related protein 18 [K17908]
* WIPI2 (114509148): autophagy-related protein 18 [K17908]
* TECPR1 (114510099): tectonin beta-propeller repeat-containing protein 1 [K17988]
* PRKCE (114499237): protein kinase C epsilon type isoform X1 [K18050; EC 2.7.11.13]
* PRKCQ (114493034): protein kinase C theta type isoform X2 [K18052; EC 2.7.11.13]
* CYTH1 (114502945): cytohesin-1 isoform X1 [K18441]
* CYTH3 (114510275): cytohesin-3 [K18441]
* CYTH2 (114511195): cytohesin-2 isoform X1 [K18441]
* CYTH4 (114513306): cytohesin-4 [K18441]
* ACTR3 (114493907): actin-related protein 3 [K18584]
* ACTR3B (114507778): actin-related protein 3B isoform X1 [K18584]
* ELMO2 (114506637): engulfment and cell motility protein 2 [K18985]
* FNBP1L (114498027): formin-binding protein 1 [K20121]
* FNBP1 (114507750): formin-binding protein 1 [K20121]
* SHARPIN (114514561): shank-associated RH domain-interacting protein [K20894]
* CALCOCO2 (114502913): calcium-binding and coiled-coil domain-containing protein 2 [K21348]
* GLMN (114497337): glomulin [K23345]
* WASL (114507266): neural Wiskott-Aldrich syndrome protein [K23612]
* TIFA (114502530): TRAF-interacting protein with FHA domain-containing protein A [K23826]
* TNIP1 (114509675): TNFAIP3-interacting protein 1 [K23829]
